L-phenylalanine degradation in Corallococcus interemptor

Class: Amino-acid degradation. Proteins placed by automatic annotation (unreviewed entries).

Sub-pathway: acetoacetate and fumarate from L-phenylalanine
Step 4 of 6: homogentisate 1,2-dioxygenase (EC 1.13.11.5). Genes: hmgA (D7X96_24185, A0A3A8Q959)
  homogentisate + O2 = 4-maleylacetoacetate + H(+) [RHEA:15449]
